Organism: Bos taurus

Inferred computationally, by protein orthology, from the curated human pathway; names of forms and residue numbers follow that pathway's proteins.

Steps (the source gives no order):

Reaction 1: HCAR2 binds HCAR2 ligands
Reaction: G3N168(1-363) [plasma membrane] + HCAR2 ligands [extracellular region] -> HCAR2:HCAR2 ligands [plasma membrane]
Where:
  HCAR2 ligands = any of 3-hydroxybutyric acid, NCA
  NCA = nicotinate
  HCAR2:HCAR2 ligands = complex of G3N168(1-363), HCAR2 ligands
Evidence (PubMed): 12522134, 15929991
Leads on, in another pathway, to: Liganded Gi-activating GPCRs bind inactive heterotrimeric G-protein Gi

Reaction 2: HCAR1 binds LACT
Reaction: HCAR1 [plasma membrane] + LACT [extracellular region] -> HCAR1:LACT [plasma membrane]
Where:
  LACT = (S)-lactic acid
  HCAR1:LACT = complex of HCAR1, LACT
Evidence (PubMed): 19047060, 18952058
Leads on, in another pathway, to: Liganded Gi-activating GPCRs bind inactive heterotrimeric G-protein Gi

Reaction 3: HCAR3 binds HCAR3 ligands
Reaction: G3N168(1-387) [plasma membrane] + HCAR3 ligands [extracellular region] -> HCAR3:HCAR3 ligands [plasma membrane]
Where:
  HCAR3 ligands = any of 3-hydroxyoctanoic acid, NCA
  HCAR3:HCAR3 ligands = complex of G3N168(1-387), HCAR3 ligands
Evidence (PubMed): 9510849, 19561068, 11751554, 12522134
Leads on, in another pathway, to: Liganded Gi-activating GPCRs bind inactive heterotrimeric G-protein Gi

Genes (2): G3N168, HCAR1

Pathway: Hydroxycarboxylic acid-binding receptors
Reactome R-BTA-3296197

Part of: Class A/1 (Rhodopsin-like receptors)

Evidence (PubMed): 21454438